Peptidoglycan biosynthesis in Stutzerimonas degradans

Class: Cell wall biogenesis. Proteins placed by automatic annotation (unreviewed entries).

Member: D-alanine--D-alanine ligase (EC 6.3.2.4). Genes: ddl (CXK95_02820, A0A1S8EV04)
  2 D-alanine + ATP = D-alanyl-D-alanine + ADP + phosphate + H(+) [RHEA:11224]
Member: UDP-N-acetylmuramate dehydrogenase (EC 1.3.1.98). Genes: murB (CXK95_12790, A0A8E2U3F8)
  UDP-N-acetyl-alpha-D-muramate + NADP(+) = UDP-N-acetyl-3-O-(1-carboxyvinyl)-alpha-D-glucosamine + NADPH + H(+) [RHEA:12248]
Member: glutamate racemase (EC 5.1.1.3). Genes: murI (CXK95_11285, A0A8E2QBY9)
  L-glutamate = D-glutamate [RHEA:12813]
Member: UDP-N-acetylmuramoyl-L-alanine--D-glutamate ligase (EC 6.3.2.9). Genes: murD (CXK95_02840, A0A8E2QGF4)
  UDP-N-acetyl-alpha-D-muramoyl-L-alanine + D-glutamate + ATP = UDP-N-acetyl-alpha-D-muramoyl-L-alanyl-D-glutamate + ADP + phosphate + H(+) [RHEA:16429]
Member: UDP-N-acetylglucosamine 1-carboxyvinyltransferase (EC 2.5.1.7). Genes: murA (CXK95_03020, A0A8E2U2R8)
  phosphoenolpyruvate + UDP-N-acetyl-alpha-D-glucosamine = UDP-N-acetyl-3-O-(1-carboxyvinyl)-alpha-D-glucosamine + phosphate [RHEA:18681]
Member: UDP-N-acetylmuramate--L-alanine ligase (EC 6.3.2.8). Genes: murC (CXK95_02825, A0A8E2QHM8)
  UDP-N-acetyl-alpha-D-muramate + L-alanine + ATP = UDP-N-acetyl-alpha-D-muramoyl-L-alanine + ADP + phosphate + H(+) [RHEA:23372]
Member: UDP-N-acetylmuramoyl-L-alanyl-D-glutamate--2,6-diaminopimelate ligase (EC 6.3.2.13). Genes: murE (CXK95_02855, A0A8E2U2J4)
  UDP-N-acetyl-alpha-D-muramoyl-L-alanyl-D-glutamate + meso-2,6-diaminopimelate + ATP = UDP-N-acetyl-alpha-D-muramoyl-L-alanyl-gamma-D-glutamyl-meso-2,6-diaminopimelate + ADP + phosphate + H(+) [RHEA:23676]
Member: peptidoglycan glycosyltransferase (EC 2.4.99.28). Genes: mtgA (CXK95_14710, A0A8E2QBN3), mrcB (CXK95_18255, A0A8E2QBW8), CXK95_13835 (A0A8E2QCJ8), ftsW (CXK95_02835, A0A8E2QIL8), mrdB (CXK95_05425, A0A8E2U219)
  [GlcNAc-(1->4)-Mur2Ac(oyl-L-Ala-gamma-D-Glu-L-Lys-D-Ala-D-Ala)](n)-di-trans,octa-cis-undecaprenyl diphosphate + beta-D-GlcNAc-(1->4)-Mur2Ac(oyl-L-Ala-gamma-D-Glu-L-Lys-D-Ala-D-Ala)-di-trans,octa-cis-undecaprenyl diphosphate = [GlcNAc-(1->4)-Mur2Ac(oyl-L-Ala-gamma-D-Glu-L-Lys-D-Ala-D-Ala)](n+1)-di-trans,octa-cis-undecaprenyl diphosphate + di-trans,octa-cis-undecaprenyl diphosphate + H(+) [RHEA:23708]
Member: UDP-N-acetylmuramoyl-tripeptide--D-alanyl-D-alanine ligase (EC 6.3.2.10). Genes: murF (CXK95_02850, A0A8E2QGE1)
  D-alanyl-D-alanine + UDP-N-acetyl-alpha-D-muramoyl-L-alanyl-gamma-D-glutamyl-meso-2,6-diaminopimelate + ATP = UDP-N-acetyl-alpha-D-muramoyl-L-alanyl-gamma-D-glutamyl-meso-2,6-diaminopimeloyl-D-alanyl-D-alanine + ADP + phosphate + H(+) [RHEA:28374]
Member: phospho-N-acetylmuramoyl-pentapeptide-transferase (EC 2.7.8.13). Genes: mraY (CXK95_02845, A0A8E2QGE5)
  UDP-N-acetyl-alpha-D-muramoyl-L-alanyl-gamma-D-glutamyl-meso-2,6-diaminopimeloyl-D-alanyl-D-alanine + di-trans,octa-cis-undecaprenyl phosphate = di-trans,octa-cis-undecaprenyl diphospho-N-acetyl-alpha-D-muramoyl-L-alanyl-D-glutamyl-meso-2,6-diaminopimeloyl-D-alanyl-D-alanine + UMP [RHEA:28386]
Member: undecaprenyldiphospho-muramoylpentapeptide beta-N-acetylglucosaminyltransferase (EC 2.4.1.227). Genes: murG (CXK95_02830, A0A8E2QHH9)
  di-trans,octa-cis-undecaprenyl diphospho-N-acetyl-alpha-D-muramoyl-L-alanyl-D-glutamyl-meso-2,6-diaminopimeloyl-D-alanyl-D-alanine + UDP-N-acetyl-alpha-D-glucosamine = di-trans,octa-cis-undecaprenyl diphospho-[N-acetyl-alpha-D-glucosaminyl-(1->4)]-N-acetyl-alpha-D-muramoyl-L-alanyl-D-glutamyl-meso-2,6-diaminopimeloyl-D-alanyl-D-alanine + UDP + H(+) [RHEA:31227]
Other members. Genes: CXK95_15925 (A0A8E2QCK3), CXK95_14875 (A0A8E2QCY3), CXK95_05410 (A0A8E2QE71), CXK95_02380 (A0A8E2QG95), mviN (CXK95_03705, A0A8E2QGP5), CXK95_10765 (A0A8E2U1V5), ftsI (CXK95_02860, A0A8E2U2R0), mrdA (CXK95_05430, A0A8E2U447)
